AGORA2 Eubacterium yurii subsp margaretiae ATCC 43715: Fructose and mannose metabolism
Organism: Eubacterium yurii subsp margaretiae ATCC 43715
3 reactions and 3 genes.

reaction | equation | compartment | EC | gene rule | PMID
FBA2: D-Fructose 1-Phosphate D-Glyceraldehyde-3-Phosphate-Lyase | D-Fructose 1-phosphate <-> Dihydroxyacetone phosphate + D-Glyceraldehyde | cytosol | 4.1.2.13 | HMPREF0379_RS02715 | -
GMAND: GDP-D-Mannose Dehydratase | GDP-alpha-D-mannose(2-) -> GDP-4-dehydro-6-deoxy-alpha-D-mannose(2-) + H2O | cytosol | 4.2.1.47 | HMPREF0379_RS05195 | -
HEX7: Hexokinase (D-Fructose:ATP) | ATP + D-Fructose -> ADP + D-Fructose 6-phosphate + H+ | cytosol | 2.7.1.1, 2.7.1.4 | HMPREF0379_RS09695 | -

Genes: HMPREF0379_RS02715, HMPREF0379_RS05195, HMPREF0379_RS09695